One subsystem of EMBL GEMs Streptacidiphilus rugosus AM 16, a genome-scale metabolic model of Streptacidiphilus rugosus AM 16: 3 reactions and 2 genes.
The model file names no subsystems; reactions are grouped by the subsystem or pathway that their identifiers have in BiGG, VMH, KEGG or MetaCyc, so a group may be only a fragment of its pathway.

- H+ [periplasm] + 3 Hydroxyphenylacetic acid [periplasm] -> H+ [cytosol] + 3 Hydroxyphenylacetic acid [cytosol]. HPA permease, encoded by WP_084714263.1.
- H+ + NADH + O2 + 3 Hydroxyphenylacetic acid -> H2O + NAD+ + 3-4-Dihydroxyphenylacetate in the cytosol. HPA monooxygenase (EC 1.14.14.9), no gene assigned.
- Phenylacetic acid [extracellular space] <-> Phenylacetic acid [periplasm]. Phenylacetic acid transport via outer membrane porin, encoded by WP_037605291.1.

Subsystem: Aromatic Acid Breakdown